Gut microbiome atlas model msp_1238: Phenylalanine, tyrosine and tryptophan biosynthesis
Organism: unclassified Oscillibacter (metagenomic species pangenome msp_1238)
12 reactions.
The model file names no subsystems; reactions are grouped by the subsystem or pathway that their identifiers have in BiGG, VMH, KEGG or MetaCyc, so a group may be only a fragment of its pathway.

1. L-Serine hydro-lyase (adding indoleglycerol-phosphate), EC 4.2.1.20
   L-Serine + indol => H2O + L-Tryptophan  (cytosol)

2. L-Arogenate hydro-lyase (decarboxylating), EC 4.2.1.51, 4.2.1.91
   H+ + Pretyrosine => H2O + CO2 + L-Phenylalanine  (cytosol)

3. Phosphoenolpyruvate:D-erythrose-4-phosphate, EC 2.5.1.54, 4.1.2.15
   H2O + Phosphoenolpyruvate + D-Erythrose4-phosphate => Phosphate + H+ + DAHP  (cytosol)

4. 2-Dehydro-3-deoxy-D-arabino-heptonate 7-phosphate phosphate-lyase, EC 4.2.3.4, 4.6.1.3
   DAHP => Phosphate + H+ + 5-Dehydroquinate  (cytosol)

5. 3-Dehydroquinate hydro-lyase, EC 4.2.1.10
   5-Dehydroquinate => H2O + 3-Dehydroshikimate  (cytosol)

6. Shikimate:NADP+ 5-oxidoreductase, EC 1.1.1.25, 1.1.1.282
   NADP + Shikimate <=> NADPH + H+ + 3-Dehydroshikimate  (cytosol)

7. (1S,2R)-1-C-(indol-3-yl)glycerol 3-phosphate, EC 4.1.2.8, 4.2.1.20
   Glyceraldehyde3-phosphate + indol => Indoleglycerol phosphate  (cytosol)

8. ATP:shikimate 3-phosphotransferase, EC 2.7.1.71
   ATP + Shikimate => ADP + 3-phosphoshikimate  (cytosol)

9. Phosphoenolpyruvate:3-phosphoshikimate, EC 2.5.1.19
   Phosphoenolpyruvate + 3-phosphoshikimate <=> Phosphate + H+ + 5-O--1-Carboxyvinyl-3-phosphoshikimate  (cytosol)

10. 5-O-(1-Carboxyvinyl)-3-phosphoshikimate phosphate-lyase, EC 4.2.3.5
   5-O--1-Carboxyvinyl-3-phosphoshikimate => Phosphate + H+ + Chorismate  (cytosol)

11. Chorismate pyruvatemutase, EC 5.4.99.5
   Chorismate => Prephenate  (cytosol)

12. Prephenate hydro-lyase (decarboxylating), EC 4.2.1.51, 4.2.1.91
   H+ + Prephenate => H2O + CO2 + Phenylpyruvate  (cytosol)